RNA biosynthesis > transcriptional regulation > transcription factor (ULT)
Sorghum bicolor, MapMan bin assignment (PLAZA 5.0)

Identifier: 15.5.42
Parent bin: RNA biosynthesis > transcriptional regulation

Genes assigned to this bin (1):
- LOC8082355 (protein ULTRAPETALA 1)
